A KEGG organism pathway
Organism: Proteiniclasticum sp. QWL-01 (Prokaryotes > Bacteria > Clostridia > Proteiniclasticum)
Projected from a reference pathway through KEGG orthologs, so not all of it need apply to this organism.
Only part of this genome's gene assignments is listed here.

[Reaction sequence 1]
1) Glycine + Lipoylprotein <=> [Protein]-S8-aminomethyldihydrolipoyllysine + CO2 (R03425, EC 1.4.4.2). Catalysed by glycine cleavage system P protein (glycine dehydrogenase) subunit 1: gcvPA (P6M73_11655); glycine cleavage system P protein (glycine dehydrogenase) subunit 2: gcvPB (P6M73_11650).
2) [Protein]-S8-aminomethyldihydrolipoyllysine + Tetrahydrofolate <=> Dihydrolipoylprotein + 5,10-Methylenetetrahydrofolate + Ammonia (R04125, EC 2.1.2.10). Catalysed by glycine cleavage system T protein (aminomethyltransferase): gcvT (P6M73_11665).
3) Dihydrolipoylprotein <=> Lipoylprotein. Dihydrolipoylprotein + NAD+ <=> Lipoylprotein + NADH + H+ (R03815, EC 1.8.1.4). Catalysed by dihydrolipoyl dehydrogenase: lpdA (P6M73_11645).
4) From the substrate of step 2: Glycine + Tetrahydrofolate => Ammonia + 5,10-Methylenetetrahydrofolate. Glycine + Tetrahydrofolate + NAD+ <=> 5,10-Methylenetetrahydrofolate + Ammonia + CO2 + NADH + H+ (R01221, EC 1.4.1.27). Catalysed by glycine cleavage system P protein (glycine dehydrogenase) subunit 1: gcvPA; glycine cleavage system P protein (glycine dehydrogenase) subunit 2: gcvPB; dihydrolipoyl dehydrogenase: lpdA; glycine cleavage system T protein (aminomethyltransferase): gcvT; glycine cleavage system H protein: gcvH (P6M73_11660).

[Further reactions]
- Enzyme N6-(dihydrolipoyl)lysine <=> Enzyme N6-(lipoyl)lysine. Enzyme N6-(dihydrolipoyl)lysine + NAD+ <=> Enzyme N6-(lipoyl)lysine + NADH + H+ (R07618, EC 1.8.1.4). Catalysed by dihydrolipoyl dehydrogenase: lpdA.
- (R)-Lipoate => Lipoyl-AMP. ATP + (R)-Lipoate <=> Diphosphate + Lipoyl-AMP (R07770, EC 6.3.1.20). Catalysed by lipoate---protein ligase: P6M73_01260, P6M73_10440.
- Octanoic acid => [Lipoyl-carrier protein E2]-N6-octanoyl-L-lysine. ATP + Octanoic acid + Lipoyl-carrier protein E2 <=> [Lipoyl-carrier protein E2]-N6-octanoyl-L-lysine + AMP + Diphosphate (R12429, EC 6.3.1.20). Catalysed by lipoate---protein ligase: P6M73_01260, P6M73_10440.
- (R)-Lipoate => Lipoylprotein. ATP + (R)-Lipoate + Glycine cleavage system H <=> Lipoylprotein + AMP + Diphosphate (R12433, EC 6.3.1.20). Catalysed by lipoate---protein ligase: P6M73_01260, P6M73_10440.
- Dihydrolipoate => Dihydrolipoyl-AMP. ATP + Dihydrolipoate <=> Dihydrolipoyl-AMP + Diphosphate (R12434). Catalysed by lipoate---protein ligase: P6M73_01260, P6M73_10440.
- (R)-Lipoate => Enzyme N6-(lipoyl)lysine. ATP + (R)-Lipoate + Lipoyl-carrier protein E2 <=> Enzyme N6-(lipoyl)lysine + AMP + Diphosphate (R12449, EC 6.3.1.20). Catalysed by lipoate---protein ligase: P6M73_01260, P6M73_10440.

Name of this pathway: Lipoic acid metabolism - Proteiniclasticum sp. QWL-01
KEGG pathway proq00785
Class: Metabolism > Metabolism of cofactors and vitamins

[Modules complete in this genome]
- Glycine cleavage system (M00621)
- Pyruvate oxidation, pyruvate => acetyl-CoA (M00307)
